L-arginine degradation via ADI pathway in Photobacterium swingsii

Class: Amino-acid degradation. Proteins placed by automatic annotation (unreviewed entries).

Sub-pathway: carbamoyl phosphate from L-arginine
Step 1 of 2: arginine deiminase (EC 3.5.3.6). Genes: arcA (C9I94_20345, A0A0J8V9Z6)
  L-arginine + H2O = L-citrulline + NH4(+) [RHEA:19597]
